# Photosynthesis > photophosphorylation > photosystem II > photosynthetic acclimation > thylakoid grana stacking > regulatory factor (RIQ)

Organism: Spirodela polyrhiza
Source: MapMan bin assignment (MapMan store resource 545)

Genes assigned to this bin (2):
- spipo0g0045000
- spipo9g0016900

Identifier: 1.1.1.5.4.1
Parent bin: Photosynthesis > photophosphorylation > photosystem II > photosynthetic acclimation > thylakoid grana stacking
